L-histidine biosynthesis in Saccharopolyspora elongata

Class: Amino-acid biosynthesis. Proteins placed by automatic annotation (unreviewed entries).

Sub-pathway: L-histidine from 5-phospho-alpha-D-ribose 1-diphosphate
Step 1 of 9: ATP phosphoribosyltransferase (EC 2.4.2.17). Genes: hisG (E1288_03320, A0A4R4ZG56)
  1-(5-phospho-beta-D-ribosyl)-ATP + diphosphate = 5-phospho-alpha-D-ribose 1-diphosphate + ATP [RHEA:18473]
Step 2 of 9: phosphoribosyl-ATP diphosphatase (EC 3.6.1.31). Genes: hisE (E1288_03315, A0A4R4ZAT0)
  1-(5-phospho-beta-D-ribosyl)-ATP + H2O = 1-(5-phospho-beta-D-ribosyl)-5'-AMP + diphosphate + H(+) [RHEA:22828]
Step 3 of 9: phosphoribosyl-AMP cyclohydrolase (EC 3.5.4.19); phosphoribosyl-ATP diphosphatase (EC 3.6.1.31). Genes: hisI (E1288_15520, A0A4V2YMM4)
  1-(5-phospho-beta-D-ribosyl)-5'-AMP + H2O = 1-(5-phospho-beta-D-ribosyl)-5-[(5-phospho-beta-D-ribosylamino)methylideneamino]imidazole-4-carboxamide [RHEA:20049]
  1-(5-phospho-beta-D-ribosyl)-ATP + H2O = 1-(5-phospho-beta-D-ribosyl)-5'-AMP + diphosphate + H(+) [RHEA:22828]
Step 4 of 9: 1-(5-phosphoribosyl)-5-[(5-phosphoribosylamino)methylideneamino]imidazole-4-carboxamide isomerase (EC 5.3.1.16). Genes: priA (E1288_15510, A0A4R4Z001)
  1-(5-phospho-beta-D-ribosyl)-5-[(5-phospho-beta-D-ribosylamino)methylideneamino]imidazole-4-carboxamide = 5-[(5-phospho-1-deoxy-D-ribulos-1-ylimino)methylamino]-1-(5-phospho-beta-D-ribosyl)imidazole-4-carboxamide [RHEA:15469]
Step 5 of 9: imidazole glycerol-phosphate synthase (EC 4.3.2.10). Genes: hisF (E1288_15515, A0A4R4Z0A1)
  5-[(5-phospho-1-deoxy-D-ribulos-1-ylimino)methylamino]-1-(5-phospho-beta-D-ribosyl)imidazole-4-carboxamide + L-glutamine = D-erythro-1-(imidazol-4-yl)glycerol 3-phosphate + 5-amino-1-(5-phospho-beta-D-ribosyl)imidazole-4-carboxamide + L-glutamate + H(+) [RHEA:24793]
Step 5 of 9: imidazole glycerol-phosphate synthase (EC 4.3.2.10); glutaminase (EC 3.5.1.2). Genes: hisH (E1288_15500, A0A4R4Z037)
  5-[(5-phospho-1-deoxy-D-ribulos-1-ylimino)methylamino]-1-(5-phospho-beta-D-ribosyl)imidazole-4-carboxamide + L-glutamine = D-erythro-1-(imidazol-4-yl)glycerol 3-phosphate + 5-amino-1-(5-phospho-beta-D-ribosyl)imidazole-4-carboxamide + L-glutamate + H(+) [RHEA:24793]
  L-glutamine + H2O = L-glutamate + NH4(+) [RHEA:15889]
Step 6 of 9: imidazoleglycerol-phosphate dehydratase (EC 4.2.1.19). Genes: hisB (E1288_15455, A0A4R4Z2C9)
  D-erythro-1-(imidazol-4-yl)glycerol 3-phosphate = 3-(imidazol-4-yl)-2-oxopropyl phosphate + H2O [RHEA:11040]
Step 7 of 9: histidinol-phosphate transaminase (EC 2.6.1.9). Genes: hisC (E1288_15450, A0A4R4Z028)
  L-histidinol phosphate + 2-oxoglutarate = 3-(imidazol-4-yl)-2-oxopropyl phosphate + L-glutamate [RHEA:23744]
Step 8 of 9: histidinol-phosphatase (EC 3.1.3.15); inositol-phosphate phosphatase (EC 3.1.3.25). Genes: hisN (E1288_14795, A0A4R4Z0Z2)
  L-histidinol phosphate + H2O = L-histidinol + phosphate [RHEA:14465]
  a myo-inositol phosphate + H2O = myo-inositol + phosphate [RHEA:24056]
Step 9 of 9: histidinol dehydrogenase (EC 1.1.1.23). Genes: hisD (E1288_15445, A0A4R4Z4Z3)
  L-histidinol + 2 NAD(+) + H2O = L-histidine + 2 NADH + 3 H(+) [RHEA:20641]

Not placed at a step:
Other members. Genes: hisD (E1288_21955, A0A4R4YTH2)
